A KEGG organism pathway
Organism: Acropora digitifera (stony coral) (Eukaryotes > Animals > other Eumetazoa > Cnidarians)
Genes are placed on KEGG's reference pathway by orthology. The organism may not use every step.

Reaction sequence 1:
1. Starch => D-Glucose 1-phosphate. Starch + Orthophosphate <=> Amylose + D-Glucose 1-phosphate (R02111, EC 2.4.1.1). Catalysed by glycogen phosphorylase: 107354591; glycogen debranching enzyme: 107330168, 107358137.
2. D-Glucose 1-phosphate <=> D-Glucose 6-phosphate (R08639, EC 5.4.2.2). Catalysed by phosphoglucomutase: 107347751.

Reaction sequence 2 (genes listed for only part of it):
1. D-Glucose 1-phosphate => UDP-glucose. UTP + D-Glucose 1-phosphate <=> Diphosphate + UDP-glucose (R00289, EC 2.7.7.9). Catalysed by UTP--glucose-1-phosphate uridylyltransferase: 107352960, 107353312.
2. UDP-glucose => Amylose. UDP-glucose + Amylose <=> UDP + Amylose (R00292, EC 2.4.1.11, 2.4.1.242). Catalysed by glycogenin: 107331094, 107334631, 107342434, 107345247.
3. From the substrate of step 1: D-Glucose 1-phosphate => ADP-glucose. Reaction R00948. No gene is listed for this step.
4. ADP-glucose => Amylose. Reaction R02421. No gene is listed for this step.
5. Amylose <=> Starch (R02110, EC 2.4.1.18). Catalysed by 1,4-alpha-glucan branching enzyme: 107333783.

Further reactions:
D-Glucose => D-Glucose 6-phosphate. ATP + D-Glucose <=> ADP + D-Glucose 6-phosphate (R00299, EC 2.7.1.1). Catalysed by hexokinase: 107330418, 107334407.
D-Glucose 6-phosphate => D-Glucose. D-Glucose 6-phosphate + H2O <=> D-Glucose + Orthophosphate (R00303, EC 3.1.3.9). Catalysed by glucose-6-phosphatase: 107355289.
alpha,alpha-Trehalose => D-Glucose. alpha,alpha-Trehalose + H2O <=> 2 D-Glucose (R00010, EC 3.2.1.28). Catalysed by alpha,alpha-trehalase: 107346306.
D-Glucose 6-phosphate <=> D-Fructose 6-phosphate (R00771, EC 5.3.1.9). Catalysed by glucose-6-phosphate isomerase: 107355739.
Cellulose => Cellodextrin. Cellulose + H2O <=> Cellulose + Cellodextrin (R11307, EC 3.2.1.4). Catalysed by endoglucanase: 107347693.
Cellodextrin <=> Cellobiose (R11308, EC 3.2.1.4). Catalysed by endoglucanase: 107347693.
Starch <=> Dextrin + Maltose (R02112, EC 3.2.1.1). Catalysed by alpha-amylase: 107339752.
Maltose => D-Glucose. Maltose + H2O <=> 2 D-Glucose (R00028, EC 3.2.1.20). Catalysed by lysosomal alpha-glucosidase: 107356546.
Maltodextrin => Maltose. Maltodextrin + H2O <=> Maltose (R11262, EC 3.2.1.1). Catalysed by alpha-amylase: 107339752.
UDP-glucose => D-Glucose 1-phosphate. UDP-glucose + H2O <=> UMP + D-Glucose 1-phosphate (R00287, EC 3.6.1.9). Catalysed by ectonucleotide pyrophosphatase/phosphodiesterase family member 1/3: 107332412.
Sucrose => D-Glucose + D-Fructose. Sucrose + H2O <=> D-Fructose + D-Glucose (R00801, EC 3.2.1.20). Catalysed by lysosomal alpha-glucosidase: 107356546.
D-Fructose => D-Fructose 6-phosphate. ATP + D-Fructose <=> ADP + D-Fructose 6-phosphate (R00760, EC 2.7.1.1, 2.7.1.4). Catalysed by hexokinase: 107330418, 107334407; fructokinase: 107350139.

Other genes on the map:
107344366: phosphoglucomutase-2-like [K15779; EC 5.4.2.2, 5.4.2.7]

This pathway is Starch and sucrose metabolism - Acropora digitifera (stony coral).
KEGG pathway adf00500
Class: Metabolism > Carbohydrate metabolism

Modules complete in this genome:
Glycogen degradation, glycogen => glucose-6P (M00855)
